Carbohydrate-active enzymes of one genome, by CAZy family (locus or protein name [GenBank protein]).
Glycoside Hydrolases (GH) in 72 proteins; GlycosylTransferases (GT) in 64 proteins; Polysaccharide Lyases (PL) in 1 proteins; Carbohydrate Esterases (CE) in 4 proteins; Carbohydrate-Binding Modules (CBM) in 10 proteins

GH1 (2): ACEN9V_06820 [XNW63617.1]; ACEN9V_09055 [XNW64150.1]
GH2 (5): ACEN9V_07055 [XNW63664.1]; ACEN9V_04435 [XNW63164.1]; ACEN9V_08865 [XNW64014.1]; ACEN9V_09125 [XNW64064.1]; ACEN9V_15075 [XNW61525.1]
GH3 (2): ACEN9V_06875 [XNW63628.1]; ACEN9V_15285 [XNW61562.1]
GH4 (2): ACEN9V_07130 [XNW63679.1]; ACEN9V_05790 [XNW63420.1]
GH5 (4): ACEN9V_17785 [XNW62044.1]; ACEN9V_07970 [XNW63838.1]; ACEN9V_05320 [XNW63330.1]; ACEN9V_14715 [XNW61455.1]
GH6 (2): ACEN9V_18820 [XNW62229.1]; ACEN9V_04935 [XNW63256.1]
GH8 (1): ACEN9V_05630 [XNW63389.1]
GH13 (8): ACEN9V_17045 [XNW61903.1]; ACEN9V_01645 (TreS) [XNW62631.1]; ACEN9V_05610 (TreY) [XNW63385.1]; ACEN9V_16850 [XNW61865.1]; ACEN9V_00460 [XNW62408.1]; ACEN9V_09690 [XNW60486.1]; ACEN9V_00455 [XNW62407.1]; ACEN9V_18550 [XNW62178.1]
GH15 (2): ACEN9V_09755 [XNW60499.1]; ACEN9V_03710 [XNW63023.1]
GH16 (2): ACEN9V_00060 [XNW62333.1]; ACEN9V_17395 [XNW61968.1]
GH18 (2): ACEN9V_05310 [XNW63328.1]; ACEN9V_16560 (fragment) [XNW61810.1]
GH20 (1): ACEN9V_08765 [XNW63995.1]
GH25 (1): ACEN9V_18830 [XNW62231.1]
GH26 (2): ACEN9V_06915 (OpgC) [XNW63636.1]; ACEN9V_02915 [XNW62872.1]
GH29 (1): ACEN9V_14885 [XNW61489.1]
GH31 (1): ACEN9V_06745 (YicI) [XNW63602.1]
GH35 (1): ACEN9V_16825 [XNW61860.1]
GH36 (3): ACEN9V_17325 [XNW61955.1]; ACEN9V_04440 [XNW63165.1]; ACEN9V_04405 [XNW63158.1]
GH38 (2): ACEN9V_05315 [XNW63329.1]; ACEN9V_13830 [XNW61287.1]
GH42 (1): ACEN9V_04445 [XNW63166.1]
GH51 (1): ACEN9V_16795 [XNW61855.1]
GH54+CBM13+CBM13 (1): ACEN9V_06870 [XNW63627.1]
GH55 (1): ACEN9V_17390 [XNW61967.1]
GH65 (1): ACEN9V_12800 [XNW61091.1]
GH76 (1): ACEN9V_10715 [XNW60687.1]
GH78 (3): ACEN9V_17110 [XNW61913.1]; ACEN9V_17155 [XNW61921.1]; ACEN9V_17195 [XNW61929.1]
GH92 (1): ACEN9V_12690 [XNW61069.1]
GH114 (1): ACEN9V_12955 [XNW61120.1]
GH125 (2): ACEN9V_07935 [XNW63833.1]; ACEN9V_03170 [XNW62921.1]
GH127 (1): ACEN9V_16890 [XNW61872.1]
GH171 (1): ACEN9V_10650 (fragment) [XNW60674.1]
GH184 (1): ACEN9V_04230 [XNW63124.1]
GHnc (4): ACEN9V_00640 [XNW62442.1]; ACEN9V_12275 [XNW60988.1]; ACEN9V_13530 [XNW61230.1]; ACEN9V_02580 [XNW62805.1]
GHnc+CBM50 (1): ACEN9V_10165 [XNW60579.1]
GT2 (18): ACEN9V_18970 [XNW62259.1]; ACEN9V_08450 [XNW63932.1]; ACEN9V_06925 [XNW63638.1]; ACEN9V_16090 [XNW61719.1]; ACEN9V_07910 [XNW63828.1]; ACEN9V_18885 [XNW62242.1]; ACEN9V_00090 [XNW62339.1]; ACEN9V_18945 [XNW62254.1]; ACEN9V_18920 [XNW62249.1]; ACEN9V_12290 [XNW60991.1]; ACEN9V_05645 [XNW63392.1]; ACEN9V_05620 [XNW63387.1]; ACEN9V_00045 [XNW62330.1]; ACEN9V_18965 [XNW62258.1]; ACEN9V_02920 [XNW62873.1]; ACEN9V_00085 [XNW62338.1]; ACEN9V_00040 [XNW62329.1]; ACEN9V_05940 [XNW63449.1]
GT2+GTnc (1): ACEN9V_18940 [XNW62253.1]
GT4 (19): ACEN9V_09030 (fragment) [XNW64046.1]; ACEN9V_08460 [XNW63934.1]; ACEN9V_18840 [XNW62233.1]; ACEN9V_18685 [XNW62203.1]; ACEN9V_08920 [XNW64025.1]; ACEN9V_09040 [XNW64048.1]; ACEN9V_03420 [XNW62967.1]; ACEN9V_04210 [XNW63120.1]; ACEN9V_01615 (GlgA) [XNW62625.1]; ACEN9V_08915 [XNW64024.1]; ACEN9V_18925 [XNW62250.1]; ACEN9V_01655 [XNW64118.1]; ACEN9V_07400 [XNW63731.1]; ACEN9V_09025 [XNW64045.1]; ACEN9V_00065 [XNW62334.1]; ACEN9V_08470 [XNW63936.1]; ACEN9V_08940 [XNW64029.1]; ACEN9V_18850 [XNW62235.1]; ACEN9V_02190 [XNW62733.1]
GT9 (2): ACEN9V_02210 [XNW62737.1]; ACEN9V_02170 [XNW62729.1]
GT20 (1): ACEN9V_19250 (OtsA) [XNW62313.1]
GT28 (2): ACEN9V_03835 [XNW63047.1]; ACEN9V_10235 [XNW60593.1]
GT39 (1): ACEN9V_16270 [XNW61754.1]
GT51 (3): ACEN9V_05835 [XNW63429.1]; ACEN9V_01895 [XNW62676.1]; ACEN9V_18470 [XNW62164.1]
GT81 (1): ACEN9V_10440 [XNW60634.1]
GT83 (2): ACEN9V_07425 (fragment) [XNW63736.1]; ACEN9V_16360 [XNW61772.1]
GT119 (2): ACEN9V_03840 (FtsW) [XNW63048.1]; ACEN9V_11690 [XNW60874.1]
GT133 (1): ACEN9V_08925 [XNW64026.1]
GTnc (10): ACEN9V_00075 [XNW62336.1]; ACEN9V_18260 [XNW62127.1]; ACEN9V_18890 [XNW62243.1]; ACEN9V_19030 [XNW62271.1]; ACEN9V_05930 [XNW63447.1]; ACEN9V_18915 [XNW62248.1]; ACEN9V_02185 [XNW62732.1]; ACEN9V_00050 [XNW62331.1]; ACEN9V_15070 [XNW61524.1]; ACEN9V_08455 [XNW63933.1]
PL8 (1): ACEN9V_15745 [XNW61652.1]
CE7 (1): ACEN9V_03045 [XNW62896.1]
CE9 (2): ACEN9V_12605 (NagA) [XNW61052.1]; ACEN9V_13910 (NagA) [XNW64176.1]
CE14 (1): ACEN9V_06485 (McA) [XNW63552.1]
CBM5+CBM5 (1): ACEN9V_03970 (fragment) [XNW63072.1]
CBM5+GH18 (1): ACEN9V_06075 [XNW63474.1]
CBM16+GH18 (1): ACEN9V_05465 [XNW63359.1]
CBM48+GH13 (4): ACEN9V_00450 (GlgB) [XNW62406.1]; ACEN9V_17405 (GlgX) [XNW61970.1]; ACEN9V_05605 (GlgX) [XNW63384.1]; ACEN9V_05615 (TreZ) [XNW63386.1]
CBM50+CBM50+CBM50+GH184 (1): ACEN9V_03900 [XNW63059.1]

Together, these records describe Curtobacterium sp. Curtsp57 CT11-57.